Organism: Spirodela polyrhiza
Source: MapMan bin assignment (MapMan store resource 545)

Genes assigned to this bin (1):
- spipo26g0016600

MapMan bin: Protein homeostasis > autophagy > nucleation complexes > regulatory component VPS30/ATG6
Identifier: 19.3.2.2
Parent bin: Protein homeostasis > autophagy > nucleation complexes
